A KEGG organism pathway
Organism: Peribacillus psychrosaccharolyticus (Prokaryotes > Bacteria > Bacilli > Peribacillus)
Projected from a reference pathway through KEGG orthologs, so not all of it need apply to this organism.

## Reactions
- 2-(1,2-Epoxy-1,2-dihydrophenyl)acetyl-CoA <=> 2-Oxepin-2(3H)-ylideneacetyl-CoA (R09837, EC 5.3.3.18). Catalysed by 2-(1,2-epoxy-1,2-dihydrophenyl)acetyl-CoA isomerase: I6J18_06120.
- 3-Oxo-5,6-dehydrosuberyl-CoA => 5-Carboxy-2-pentenoyl-CoA. 3-Oxo-5,6-dehydrosuberyl-CoA + CoA <=> 5-Carboxy-2-pentenoyl-CoA + Acetyl-CoA (R09839, EC 2.3.1.223). Catalysed by 2-(1,2-epoxy-1,2-dihydrophenyl)acetyl-CoA isomerase: I6J18_06120.
- (3S)-3-Hydroxyadipyl-CoA => 3-Oxoadipyl-CoA. (3S)-3-Hydroxyadipyl-CoA + NAD+ <=> 3-Oxoadipyl-CoA + NADH + H+ (R06941, EC 1.1.1.157). Catalysed by 3-hydroxybutyryl-CoA dehydrogenase: I6J18_11175, I6J18_15445.
- Phenylpyruvate <=> L-Phenylalanine. L-Phenylalanine + 2-Oxoglutarate <=> Phenylpyruvate + L-Glutamate (R00694, EC 2.6.1.1, 2.6.1.9). Catalysed by aspartate aminotransferase: I6J18_21805; histidinol-phosphate aminotransferase: I6J18_21675.
- D-Phenylalanine <=> Phenylpyruvate. D-Phenylalanine + 2-Oxoglutarate <=> Phenylpyruvate + D-Glutamate (R01582, EC 2.6.1.21). Catalysed by D-alanine transaminase: dat (I6J18_18070).
- 2-Phenylacetamide => Phenylacetic acid. 2-Phenylacetamide + H2O <=> Phenylacetic acid + Ammonia (R02540, EC 3.5.1.4). Catalysed by amidase: I6J18_03295.

Name of this pathway: Phenylalanine metabolism - Peribacillus psychrosaccharolyticus
KEGG pathway ppsr00360
Class: Metabolism > Amino acid metabolism
